Lipopolysaccharide biosynthesis in Anaerococcus lactolyticus ATCC 51172

Class: Bacterial outer membrane biogenesis. Proteins placed by automatic annotation (unreviewed entries).

Member: 3-deoxy-8-phosphooctulonate synthase (EC 2.5.1.55). Genes: HMPREF0072_0558 (C2BDY8)
  D-arabinose 5-phosphate + phosphoenolpyruvate + H2O = 3-deoxy-alpha-D-manno-2-octulosonate-8-phosphate + phosphate [RHEA:14053]
